# Protein modification > phosphorylation > TKL protein kinase superfamily > protein kinase (LRR-IV)

Organism: Avicennia marina
Source: MapMan bin assignment (PLAZA 5.0)

Genes assigned to this bin (3):
- MSTRG.12062
- MSTRG.28186
- MSTRG.8806

Identifier: 18.4.1.4
Parent bin: Protein modification > phosphorylation > TKL protein kinase superfamily
